AGORA2 Variovorax paradoxus 110B: Arginine and proline metabolism
Organism: Variovorax paradoxus 110B
29 reactions and 52 genes.

reaction | equation | compartment | EC | gene rule | PMID
5DOAN: 5-deoxyadenosine nuclosidase | 5-Deoxyadenosine + H2O => 5-deoxyribose + Adenine | cytosol | - | - | -
ACONMT: Trans-aconitate methyltransferase | trans-Aconitate + S-Adenosyl-L-methionine => E-3-carboxy-2-pentenedioate 6-methyl ester + S-Adenosyl-L-homocysteine | cytosol | 2.1.1.144 | G369_RS0111130 | -
ACOTA: acetylornithine transaminase | N(2)-acetyl-L-ornithine + 2-Oxoglutarate <=> 2-acetamido-5-oxopentanoate + L-glutamate | cytosol | 2.6.1.11 | G369_RS0113945 | -
GLU5K: glutamate 5-kinase | ATP + L-glutamate => ADP + L-Glutamate 5-phosphate | cytosol | 2.7.2.11 | G369_RS0123770 | -
G5SDr: Glutamate-5-semialdehyde dehydrogenase, reversible | L-Glutamate 5-phosphate + H+ + NADPH <=> L-Glutamate 5-semialdehyde + NADP+ + phosphate | cytosol | 1.2.1.41 | G369_RS0118925 | -
ORNTAC: ornithine transacetylase | N(2)-acetyl-L-ornithine + L-glutamate <=> N-acetyl-L-glutamate(2-) + Ornithine | cytosol | 2.3.1.35 | G369_RS0123680 | -
ACGK: acetylglutamate kinase | N-acetyl-L-glutamate(2-) + ATP => N-acetyl-L-gamma-glutamyl phosphate(3-) + ADP | cytosol | 2.7.2.8 | G369_RS0125395 | -
ORNCD: ornithine cyclodeaminase | Ornithine => Ammonium + L-proline | cytosol | 4.3.1.12 | G369_RS0123665 or G369_RS0122930 or G369_RS0121805 | -
P5CRyr: L-ProlineNADP+ 5-oxidoreductase | NADP+ + L-proline <=> 1-Pyrroline-5-carboxylate + 2 H+ + NADPH | cytosol | 1.5.1.2 | G369_RS0110515 | -
PAOOX: L-Proline,2-oxoglutarate:oxygen oxidoreductase (4-hydroxylating) | 2-Oxoglutarate + O2 + L-proline => trans-4-hydroxy-L-proline + CO2 + Succinate | cytosol | 1.14.11.2 | G369_RS0116100 or G369_RS0112010 | -
4HPROI: trans-4-Hydroxy-L-proline 2-epimerase | trans-4-hydroxy-L-proline <=> cis-4-Hydroxy-D-proline | cytosol | 5.1.1.8 | G369_RS0109580 | -
4HPROOX: cis-4-Hydroxy-D-proline:oxygen oxidoreductase (deaminating) | cis-4-Hydroxy-D-proline + O2 => 1-Pyrroline-4-hydroxy-2-carboxylate + Hydrogen peroxide + H+ | cytosol | 1.4.3.3 | G369_RS0109585 | -
1P4H2CBXLAH: 1-Pyrroline-4-hydroxy-2-carboxylate aminohydrolase (decyclizing) | 1-Pyrroline-4-hydroxy-2-carboxylate + H2O + H+ <=> 2,5-Dioxopentanoate + Ammonium | cytosol | 3.5.4.22 | G369_RS0109570 | -
PROD3: Proline dehydrogenase (trans-4-Hydroxy-L-proline) | trans-4-hydroxy-L-proline + FAD <=> L-1-Pyrroline-3-hydroxy-5-carboxylate + FADH2 + H+ | cytosol | 1.5.99.8 | G369_RS0113640 | -
PRO1x: L-ProlineNAD+ 5-Oxidoreductase | NAD+ + L-proline => 1-Pyrroline-5-carboxylate + 2 H+ + NADH | cytosol | 1.5.1.2, 1.5.99.8 | G369_RS0110515 | -
PROD2: Proline Dehydrogenase | FAD + L-proline => 1-Pyrroline-5-carboxylate + FADH2 + H+ | cytosol | 1.5.-.-, 1.5.99.8 | G369_RS0113640 | -
ADMDC: Adenosylmethionine Decarboxylase | S-Adenosyl-L-methionine + H+ => S-Adenosylmethioninamine + CO2 | cytosol | 4.1.1.50 | G369_RS0109390 | -
ALPHNH: allophanate hydrolase | Allophanate + H2O + 3 H+ => 2 CO2 + 2 Ammonium | cytosol | 3.5.1.54 | G369_RS0117880 or ((G369_RS36340 or G369_RS0110460 or G369_RS0134170) and (G369_RS0126575 or G369_RS0134175 or G369_RS0110460)) | -
AMID: amidase | 4-Guanidinobutanamide + H2O => 4-Guanidinobutanoate + Ammonium | cytosol | 3.5.1.4 | G369_RS0108160 | -
AMID2: amidase | H2O + 2-Phenylacetamide => Ammonium + phenylacetate | cytosol | 3.5.1.4 | G369_RS0108160 | -
AMID4: amidase | Acetamide + H2O => Acetate + Ammonium | cytosol | 3.5.1.4 | G369_RS0108160 | -
AMID5: amidase | Acrylamide + H2O => acrylate + Ammonium | cytosol | 3.5.1.4 | G369_RS0108160 | -
ARGDC: arginine decarboxylase | L-arginine + H+ => agmatinium(2+) + CO2 | cytosol | 4.1.1.19 | G369_RS0104660 | -
EHGLAT: L-Erythro-4-Hydroxyglutamate:2-Oxoglutarate Aminotransferase | 2-Oxoglutarate + erythro-4-hydroxy-L-glutamate(1-) => 4-hydroxy-2-oxoglutarate(2-) + L-glutamate | cytosol | 2.6.1.1 | G369_RS0116670 or G369_RS0106800 or G369_RS0107650 or G369_RS0113770 or G369_RS0109660 or G369_RS0118155 or G369_RS0104100 or G369_RS0120625 or G369_RS0104730 or G369_RS0134710 or G369_RS38310 or G369_RS0117000 or G369_RS0116790 or G369_RS0125255 or G369_RS0101435 | -
DDPGA: 2-dehydro-3-deoxy-phosphogluconate aldolase | 4-hydroxy-2-oxoglutarate(2-) <=> glyoxylate + Pyruvate | cytosol | 4.1.2.14 | G369_RS0115235 and G369_RS0115235 | -
MTAN: methylthioadenosine nucleosidase | 5-Methylthioadenosine + H2O => 5-Methylthio-D-ribose + Adenine | cytosol | 3.2.2.16 | (G369_RS0118795 or G369_RS0103000) and (G369_RS0103000 or G369_RS0118795) | -
SGDS: Succinylglutamate desuccinylase | H2O + N2-Succinyl-L-glutamate => L-glutamate + Succinate | cytosol | 3.5.1.96 | G369_RS0119275 | -
SOTA: Succinylornithine transaminase | 2-Oxoglutarate + N2-Succinyl-L-ornithine => L-glutamate + N2-Succinyl-L-glutamate 5-semialdehyde | cytosol | 2.6.1.81 | G369_RS0117495 | -
UREA: urease | H2O + 2 H+ + Urea => CO2 + 2 Ammonium | cytosol | 3.5.1.5 | (G369_RS0123600 and G369_RS0123605 and G369_RS0123615) or (G369_RS0123590 and G369_RS0123595 and G369_RS0125930 and G369_RS0123585) | -